Pathway: Ubiquinone and other terpenoid-quinone biosynthesis - Tenacibaculum mesophilum
KEGG pathway tmp00130
Organism: Tenacibaculum mesophilum (Prokaryotes > Bacteria > Bacteroidota > Tenacibaculum)
Projected from a reference pathway through KEGG orthologs, so not all of it need apply to this organism.
Only part of this genome's gene assignments is listed here.
Class: Metabolism > Metabolism of cofactors and vitamins

Ubiquinone (UQ), also called coenzyme Q, and plastoquinone (PQ) are electron carriers in oxidative phosphorylation and photosynthesis, respectively. The quinoid nucleus of ubiquinone is derived from the shikimate pathway; 4-hydroxybenzoate is directly formed from chorismate in bacteria, while it can be formed from either chorismate or tyrosine in yeast. The following biosynthesis of terpenoid moiety involves reactions of prenylation, decarboxylation, and three hydroxylations alternating with three methylations. The order of these reactions are somewhat different between bacteria and yeast. Phylloquinone (vitamin K1), menaquinone (vitamin K2), and tocopherol (vitamin E) are fat-soluble vitamins. Phylloquinone is a compound present in all photosynthetic plants serving as a cofactor for photosystem I-mediated electron transport. Menaquinone is an obligatory component of the electron-transfer pathway in bacteria.

Menaquinone biosynthesis, chorismate (+ polyprenyl-PP) => menaquinol (module M00116, partly present):
Step 1: Chorismate <=> Isochorismate (R01717, EC 5.4.4.2). Catalysed by isochorismate synthase: F9Y86_12955.
Step 2: Isochorismate => 2-Succinyl-5-enolpyruvyl-6-hydroxy-3-cyclohexene-1-carboxylate. Isochorismate + 2-Oxoglutarate <=> 2-Succinyl-5-enolpyruvyl-6-hydroxy-3-cyclohexene-1-carboxylate + CO2 (R08165, EC 2.2.1.9). Catalysed by 2-succinyl-5-enolpyruvyl-6-hydroxy-3-cyclohexene-1-carboxylate synthase: menD (F9Y86_02860).
Step 3: 2-Succinyl-5-enolpyruvyl-6-hydroxy-3-cyclohexene-1-carboxylate => (1R,6R)-6-Hydroxy-2-succinylcyclohexa-2,4-diene-1-carboxylate. Reaction R08166.
Step 4: (1R,6R)-6-Hydroxy-2-succinylcyclohexa-2,4-diene-1-carboxylate => 2-Succinylbenzoate. 2-Succinylbenzoate + H2O <=> (1R,6R)-6-Hydroxy-2-succinylcyclohexa-2,4-diene-1-carboxylate (R04031, EC 4.2.1.113). Catalysed by o-succinylbenzoate synthase: F9Y86_13705.
Step 5: 2-Succinylbenzoate => 2-Succinylbenzoyl-CoA. ATP + 2-Succinylbenzoate + CoA <=> AMP + Diphosphate + 2-Succinylbenzoyl-CoA (R04030, EC 6.2.1.26). Catalysed by o-succinylbenzoate---CoA ligase: F9Y86_13715.
Step 6: 2-Succinylbenzoyl-CoA <=> 1,4-Dihydroxy-2-naphthoyl-CoA. 2-Succinylbenzoyl-CoA <=> 1,4-Dihydroxy-2-naphthoyl-CoA + H2O (R07263, EC 4.1.3.36). Catalysed by naphthoate synthase: F9Y86_02845.
Step 7: 1,4-Dihydroxy-2-naphthoyl-CoA => 1,4-Dihydroxy-2-naphthoate. 1,4-Dihydroxy-2-naphthoyl-CoA + H2O <=> 1,4-Dihydroxy-2-naphthoate + CoA (R07262, EC 3.1.2.28). Catalysed by 1,4-dihydroxy-2-naphthoyl-CoA hydrolase: F9Y86_12965.
Step 8: 1,4-Dihydroxy-2-naphthoate + all-trans-Polyprenyl diphosphate => Demethylmenaquinol. all-trans-Polyprenyl diphosphate + 1,4-Dihydroxy-2-naphthoate <=> Demethylmenaquinol + Diphosphate + CO2 (R10757, EC 2.5.1.74). Catalysed by 1,4-dihydroxy-2-naphthoate polyprenyltransferase: menA (F9Y86_13685).
Step 9: Demethylmenaquinol => Menaquinol. Demethylmenaquinol + S-Adenosyl-L-methionine <=> Menaquinol + S-Adenosyl-L-homocysteine (R09736, EC 2.1.1.163). Catalysed by demethylmenaquinone methyltransferase / 2-methoxy-6-polyprenyl-1,4-benzoquinol methylase: ubiE (F9Y86_05330).

Further reactions:
* 2-Methoxy-6-all-trans-polyprenyl-1,4-benzoquinol => 5-Methoxy-2-methyl-3-(all-trans-polyprenyl)benzene-1,4-diol. S-Adenosyl-L-methionine + 2-Methoxy-6-all-trans-polyprenyl-1,4-benzoquinol <=> S-Adenosyl-L-homocysteine + 5-Methoxy-2-methyl-3-(all-trans-polyprenyl)benzene-1,4-diol (R09737, EC 2.1.1.201). Catalysed by demethylmenaquinone methyltransferase / 2-methoxy-6-polyprenyl-1,4-benzoquinol methylase: ubiE.
* Phylloquinone => Phylloquinol. Phylloquinone + NADH + H+ <=> Phylloquinol + NAD+ (R03816, EC 1.6.5.2). Catalysed by NAD(P)H dehydrogenase (quinone): F9Y86_10380.
* Menaquinone => Menaquinol. Menaquinone + H+ + NADH <=> Menaquinol + NAD+ (R02964, EC 1.6.5.2). Catalysed by NAD(P)H dehydrogenase (quinone): F9Y86_10380.
* 3-(4-Hydroxyphenyl)pyruvate => Homogentisate. 3-(4-Hydroxyphenyl)pyruvate + Oxygen <=> Homogentisate + CO2 (R02521, EC 1.13.11.27). Catalysed by 4-hydroxyphenylpyruvate dioxygenase: hppD (F9Y86_08365).
* 2-Polyprenyl-6-methoxy-1,4-benzoquinone + S-Adenosyl-L-methionine <=> 2-Polyprenyl-3-methyl-6-methoxy-1,4-benzoquinone + S-Adenosyl-L-homocysteine (R08774). Catalysed by demethylmenaquinone methyltransferase / 2-methoxy-6-polyprenyl-1,4-benzoquinol methylase: ubiE.
